Polypeptide chain elongation in Nocardia terrae

Class: Protein biosynthesis. Proteins placed by automatic annotation (unreviewed entries).

Other members. Genes: efp (GPX89_11450, A0A7K1UVD7)
